glycolipid biosynthesis

Organism: Populus trichocarpa
Source: PoplarCyc Gramene table (computationally predicted pathway/genome database)

Identifier: PWY-401
Synonyms: galactosylglyceride biosynthesis I; glycosylglyceride biosynthesis
Pathway class: Glycolipid Biosynthesis
Evidence in the reference record: computational

Summary (from the reference record of this pathway):
General Info Phosphoglycerides (phospholipids) are major membrane lipids found in nature which have phosphate as their hydrophilic heads. In contrast, the plant plastid (including chloroplast) membrane only has phosphoglycerides as a minor constituent. Instead, glycosylglycerides (glycolipids) are the main membrane lipids, which have sugars as their hydrophilic heads. There are three important glycosylglycerides: monogalactosyldiacylglycerol (MGDG), digalactosyldiacylglycerol (DGDG), and sulfoquinovosyldiacylglycerol (SQDG, see sulfolipid biosynthesis). Both MGDG and DGDG have galactose as the sugar group and are also known as galactolipids. SQDG has sulfoquinovose as the sugar group and is thus known as sulfolipid. All these glycosylglycerides are synthesized within the chloroplast using diacylglycerol (DAG) as the substrate. In plants, DAG and DAG-derived glycosylglycerides are classified as either prokaryotic or eukaryotic. The prokaryotic pathway uses fatty acids synthesized de novo in plastids. Because of the substrate specificity of plastid acyltransferases, the DAG pool made from the prokaryotic pathway has 16-carbon fatty acids at the sn-2 position of glycerol backbone, and 18-carbon at the sn-1 position. The C18/C16 structure is similar to that of cyanobacteria glycerolipids and is called prokaryotic. In the eukaryotic pathway, fatty acids synthesized in plastids are exported to cytosol, and are used in endoplasmic reticulum for the synthesis of DAG. Because of the substrate specificity of ER isozyme acyltransferases, the DAG pool is highly enriched with 18-carbon fatty acids at sn-1 and sn-2 positions. The C18/C18 structure is only found in eukaryotic lipids, and is thus called eukaryotic. About this pathway In Arabidopsis, MGD1 and DGD1 are responsible for the bulk of MGDG and DGDG biosynthesis, respectively. MGD2, MGD3 and DGD2 are of conditional importance in glycolipid biosynthesis when the plants are under phosphate deprivation. In addition to MGDG and DGDG, under certain circumstances, plants can synthesize higher galactosylated forms of galactoglycerolipids by a galactolipid:galactolipid galactosyltransferase (GGGT). The GGGT activity is not detectable in plants under normal growth conditions. Since GGGT activity also generates a DAG molecule, by providing DAG, it is postulated to be involved in remodeling of MGDG or triacylglycerol biosynthesis in extreme conditions.

Steps:
1. UDP-α-D-galactose + a 1,2-diacyl-sn-glycerol => a 1,2-diacyl-3-O-(β-D-galactopyranosyl)-sn-glycerol + UDP + H+ (EC 2.4.1.46; 2.4.1.46-RXN)
   enzyme: monogalactosyldiacylglycerol synthase, encoded by GDPS-52705, GDPS-53118, GDPS-52358, GDPS-49877
2. 2 1,2-diacyl-3-O-(β-D-galactopyranosyl)-sn-glycerol => a 1,2-diacyl-sn-glycerol + a 1,2-diacyl-3-O-[β-D-galactosyl-(1→6)-β-D-galactosyl]-sn-glycerol (EC 2.4.1.184; RXN-1226)
   no enzyme is linked to this step in the database
3. a 1,2-diacyl-3-O-(β-D-galactopyranosyl)-sn-glycerol + a 1,2-diacyl-3-O-[β-D-galactosyl-(1→6)-β-D-galactosyl]-sn-glycerol => a trigalactosyldiacylglycerol + a 1,2-diacyl-sn-glycerol (EC 2.4.1.184; RXN-9721)
   no enzyme is linked to this step in the database
4. a 1,2-diacyl-3-O-(β-D-galactopyranosyl)-sn-glycerol + a trigalactosyldiacylglycerol => a tetragalactosyldiacylglycerol + a 1,2-diacyl-sn-glycerol (EC 2.4.1.184; RXN-16635)
   no enzyme is linked to this step in the database
5. UDP-α-D-galactose + a 1,2-diacyl-3-O-(β-D-galactopyranosyl)-sn-glycerol => an α,β-digalactosyldiacylglycerol + UDP + H+ (EC 2.4.1.241; RXN-1225)
   enzyme: digalactosyldiacylglycerol synthase, encoded by GDPS-46940, GDPS-48458, GDPS-51932
   follows step 1

Genes (7): GDPS-52705, GDPS-53118, GDPS-52358, GDPS-49877, GDPS-46940, GDPS-48458, GDPS-51932
